Histidine metabolism in Apis mellifera
Subsystem of Path2Models BMID000000141455, a genome-scale metabolic model of Apis mellifera. It holds 5 reactions and 9 genes.
The model assigns no subsystems; reactions are grouped by the KEGG pathway of their KEGG reaction, so a group may be only a fragment of its pathway. Arrows are two-way because the pipeline did not curate directions.

reaction | equation | compartment | EC | gene rule | PMID
Nalpha-(beta-alanyl)-L-histidine hydrolase | carnosine zwitterion + H2O ⇌ L-histidine zwitterion + beta-alanine zwitterion | intracellular | 3.4.13.18, 3.4.13.20, 3.4.13.3 | Cndp2 | -
L-histidine carboxy-lyase (histamine-forming) | H(+) + L-histidine zwitterion ⇌ CO(2) + histaminium | intracellular | 4.1.1.22, 4.1.1.28 | LOC410638 or LOC410948 or Hdc | -
S-adenosyl-L-methionine:L-histidine N-methyltransferase | H(+) + S-adenosyl-L-homocysteine + N(pros)-methyl-L-histidine ⇌ L-histidine zwitterion + S-adenosyl-L-methionine | intracellular | 2.1.1.- | HemK1 | -
Imidazole acetaldehyde:NAD+ oxidoreductase | 2 H(+) + NADH(2-) + imidazole-4-acetate ⇌ imidazole-4-acetaldehyde + H2O + NAD(+) | intracellular | 1.2.1.3 | LOC408559 or Aldh7A1 or Aldh | -
N-Methylhistamine:oxygen oxidoreductase (deaminating) (copper-containing) | H2O + N(tele)-methylhistaminium + dioxygen ⇌ NH4(+) + hydrogen peroxide + 1-methylimidazole-4-acetaldehyde | intracellular | 1.4.3.4 | LOC551871 | -

Genes: Cndp2, LOC410638, LOC410948, Hdc, LOC408559, Aldh7A1, Aldh, LOC551871, HemK1